A KEGG organism pathway
Organism: Flexistipes sinusarabici (Prokaryotes > Bacteria > Deferribacterota > Flexistipes)
Projected from a reference pathway through KEGG orthologs, so not all of it need apply to this organism.
Only part of this genome's gene assignments is listed here.

[Genes]
- Flexsi_1475: Polyribonucleotide nucleotidyltransferase [K00962; EC 2.7.7.8]
- Flexsi_1105: DNA primase [K02316; EC 2.7.7.101]
- Flexsi_1388: DNA polymerase III, epsilon subunit [K02342; EC 2.7.7.7]
- Flexsi_1672: Holliday junction ATP-dependent DNA helicase ruvA [K03550]
- Flexsi_2222: exodeoxyribonuclease V, gamma subunit [K03583; EC 3.1.11.5]
- Flexsi_1159: primosomal protein N' [K04066; EC 5.6.2.4]
- Flexsi_1589: UvrD/REP helicase [K16898; EC 5.6.2.4, 3.1.-.-]

The pathway described above: Homologous recombination - Flexistipes sinusarabici
KEGG pathway fsi03440
Class: Genetic Information Processing > Replication and repair

Homologous recombination (HR) is essential for the accurate repair of DNA double-strand breaks (DSBs), potentially lethal lesions. HR takes place in the late S-G2 phase of the cell cycle and involves the generation of a single-stranded region of DNA, followed by strand invasion, formation of a Holliday junction, DNA synthesis using the intact strand as a template, branch migration and resolution. It is investigated that RecA/Rad51 family proteins play a central role. The breast cancer susceptibility protein Brca2 and the RecQ helicase BLM (Bloom syndrome mutated) are tumor suppressors that maintain genome integrity, at least in part, through HR.
